EMBL GEMs Gemmata obscuriglobus UQM 2246: Fructose and mannose metabolism
Organism: Gemmata obscuriglobus UQM 2246
3 reactions and 3 genes.
The model file names no subsystems; reactions are grouped by the subsystem or pathway that their identifiers have in BiGG, VMH, KEGG or MetaCyc, so a group may be only a fragment of its pathway.

1. D Fructose 1 phosphate D glyceraldehyde 3 phosphate lyase, EC 4.1.2.13
   D-Fructose 1-phosphate <=> Dihydroxyacetone phosphate + D-Glyceraldehyde  (cytosol)

2. Mannose 1 phosphate guanylyltransferase, EC 2.7.7.13
   GTP + H+ + D-Mannose 1-phosphate => GDP-D-mannose + Diphosphate  (cytosol)
   Genes: WP_010048319.1 or WP_081471879.1

3. D sorbitol dehydrogenase  D fructose producing, EC 1.1.1.15
   Nicotinamide adenine dinucleotide + D-Sorbitol => D-Fructose + H+ + Nicotinamide adenine dinucleotide - reduced  (cytosol)
   Genes: WP_010038749.1